Organism: Brachypodium distachyon
Source: MapMan bin assignment (PLAZA 5.0)

Genes assigned to this bin (3):
- LOC100840825 (valine--tRNA ligase, mitochondrial 1)
- LOC100833141 (valine--tRNA ligase, chloroplastic/mitochondrial 2)
- Bradi3g30352

MapMan bin: Protein biosynthesis > aminoacyl-tRNA synthetase activities > valine-tRNA ligase
Identifier: 17.2.22
Parent bin: Protein biosynthesis > aminoacyl-tRNA synthetase activities
